A KEGG organism pathway
Organism: Metallumcola ferriviriculae (Prokaryotes > Bacteria > Clostridia > Metallumcola)
The steps and any description are KEGG's general ones. This genome's genes are matched to them by orthology.
Only part of this genome's gene assignments is listed here.

Genes
  rpoB (MFMK1_000129): DNA-directed RNA polymerase subunit beta [K03043; EC 2.7.7.6]
  rpoC (MFMK1_000128): DNA-directed RNA polymerase subunit beta' [K03046; EC 2.7.7.6]
  rpoZ (MFMK1_001901): DNA-directed RNA polymerase subunit omega [K03060; EC 2.7.7.6]

This pathway is RNA polymerase - Metallumcola ferriviriculae.
KEGG pathway dbc03020
Class: Genetic Information Processing > Transcription
